Methylamine degradation in Allobosea vaviloviae

Class: One-carbon metabolism. Proteins placed by automatic annotation (unreviewed entries).

Other members. Genes: AE618_21505 (A0A0N1F1D1)
